MapMan bin: Photosynthesis > calvin cycle > phosphoribulokinase
Species: Magnolia biondii
Database: MapMan bin assignment (PLAZA 5.0)
Identifier: 1.2.11
Parent bin: Photosynthesis > calvin cycle

Genes assigned to this bin (2):
- MBI04_g36021_MAGBIO
- MBI19_g21088_MAGBIO
